Organism: Muribaculum intestinale YL27, genome GCF_001688845.2 (Bacteroidota); 4 of 6 orthologous groups of one pathway present.

- PpsA, Phosphoenolpyruvate synthase/pyruvate phosphate dikinase (COG0574; EC 2.7.9.1;EC 2.7.9.2): A4V02_RS06615 (WP_068960736.1, 904 aa), A4V02_RS07550 (WP_068960886.1, 995 aa)
  pyruvate + phosphate + ATP = phosphoenolpyruvate + AMP + diphosphate + H(+); pyruvate + ATP + H2O = phosphoenolpyruvate + AMP + phosphate + 2 H(+)
- PckA, Phosphoenolpyruvate carboxykinase, ATP-dependent (COG1866; EC 4.1.1.49): A4V02_RS13090 (WP_068961818.1, 534 aa)
  oxaloacetate + ATP = phosphoenolpyruvate + ADP + CO2
- FbpC, Fructose-1,6-bisphosphatase (COG3855; EC 3.1.3.11): A4V02_RS05455 (WP_068960564.1, 671 aa)
  beta-D-fructose 1,6-bisphosphate + H2O = beta-D-fructose 6-phosphate + phosphate
- SuhB, Archaeal fructose-1,6-bisphosphatase (COG0483; EC 3.1.3.11): A4V02_RS10765 (WP_068961402.1, 265 aa)
  beta-D-fructose 1,6-bisphosphate + H2O = beta-D-fructose 6-phosphate + phosphate
Not found in this genome: PckG (COG1274), Fbp (COG0158)

Pathway or system: Gluconeogenesis.
